Hydrogen sulfide biosynthesis in Paraprevotella clara YIT 11840

Class: Sulfur metabolism. Proteins placed by automatic annotation (unreviewed entries).

Sub-pathway: sulfite from sulfate
Step 1 of 3: sulfate adenylyltransferase (EC 2.7.7.4). Genes: cysD (HMPREF9441_03124, G5SUR3), cysN (HMPREF9441_03125, G5SUR4)
  sulfate + ATP + H(+) = adenosine 5'-phosphosulfate + diphosphate [RHEA:18133]
Step 2 of 3: adenylyl-sulfate kinase (EC 2.7.1.25). Genes: cysC (HMPREF9441_03123, G5SUR2)
  adenosine 5'-phosphosulfate + ATP = 3'-phosphoadenylyl sulfate + ADP + H(+) [RHEA:24152]
